Pathway: Streptomycin biosynthesis - Fervidobacterium nodosum
KEGG pathway fno00521
Organism: Fervidobacterium nodosum (Prokaryotes > Bacteria > Thermotogota > Fervidobacterium)
Derived from the reference map by orthology, which does not show that the pathway is active here.
Class: Metabolism > Biosynthesis of other secondary metabolites

Streptomycin is an aminocyclitol-aminoglycoside antibiotic produced by Streptomyces griseus. Streptomycin consists of aminocyclitol (streptidine), 6-deoxyhexose (streptose), and N-methyl-L-glucosamine moieties, which are formed by independent biosynthetic pathways. All of the moieties are derived from D-glucose. The streptidine moiety is synthesized via myo-inositol, which is then oxidized at C-1 and transaminated to give scyllo-inosamine. After phosphorylation, the compound is transamidinated by arginine. The same procedure is repeated at the C-3 position. The streptose moiety is made from D-glucose via a dTDP-glucose pathway. The exact biosynthetic route for the N-methyl-L-glucosamine moiety is unknown, though the biosynthetic gene cluster have been proposed.

## Reactions
- D-Glucose 1-phosphate => dTDP-glucose. dTTP + D-Glucose 1-phosphate <=> Diphosphate + dTDP-glucose (R02328, EC 2.7.7.24). Catalysed by glucose-1-phosphate thymidylyltransferase: Fnod_1450.
- D-Glucose 1-phosphate <=> D-Glucose 6-phosphate (R08639, EC 5.4.2.2). Catalysed by phosphoglucomutase: Fnod_0958.
- D-Glucose => D-Glucose 6-phosphate. ATP + D-Glucose <=> ADP + D-Glucose 6-phosphate (R00299, EC 2.7.1.2). Catalysed by glucokinase: Fnod_0088.

## Compounds on the reference map, across all species
D-Glucose; D-Glucose 6-phosphate; D-Glucose 1-phosphate; myo-Inositol; Streptomycin; dTDP-4-dehydro-beta-L-rhamnose; 2,4,6/3,5-Pentahydroxycyclohexanone; dTDP-glucose; Streptidine 6-phosphate; Streptomycin 6-phosphate; 1-Amino-1-deoxy-scyllo-inositol; Dihydrostreptomycin 6-phosphate; 1-Amino-1-deoxy-scyllo-inositol 4-phosphate; 1-Guanidino-1-deoxy-scyllo-inositol 4-phosphate; 1D-1-Guanidino-3-amino-1,3-dideoxy-scyllo-inositol; dTDP-L-rhamnose; dTDP-L-dihydrostreptose; 1D-myo-Inositol 3-phosphate; 1-Guanidino-1-deoxy-scyllo-inositol; 1D-1-Guanidino-1-deoxy-3-dehydro-scyllo-inositol; O-(1->4)-alpha-L-Dihydrostreptosyl-streptidine 6-phosphate; NDP-N-methyl-L-glucosamine; N1-Amidinostreptamine 6-phosphate; dTDP-4-oxo-6-deoxy-D-glucose

## Drugs
- Streptomycin (INN)
